Aromatic Acid Breakdown in Zhouia amylolytica CGMCC 1 6114
Subsystem of EMBL GEMs Zhouia amylolytica CGMCC 1 6114, a genome-scale metabolic model of Zhouia amylolytica CGMCC 1 6114. It holds 3 reactions and 2 genes.
The model file names no subsystems; reactions are grouped by the subsystem or pathway that their identifiers have in BiGG, VMH, KEGG or MetaCyc, so a group may be only a fragment of its pathway.

1. HPA permease (3HOXPACt2pp)
   H+ [periplasm] + 3 Hydroxyphenylacetic acid [periplasm] -> H+ [cytosol] + 3 Hydroxyphenylacetic acid [cytosol]
   Genes: WP_083425911.1

2. HPA monooxygenase (3HPAOX), EC 1.14.14.9
   H+ + NADH + O2 + 3 Hydroxyphenylacetic acid -> H2O + NAD+ + 3-4-Dihydroxyphenylacetate  (cytosol)

3. Phenylacetic acid transport via outer membrane porin (PACt1)
   Phenylacetic acid [extracellular space] <-> Phenylacetic acid [periplasm]
   Genes: WP_074977914.1